DNA damage response > DNA damage sensing and signalling > DNA double-strand break response kinase (ATM)
Oryza sativa ssp. indica, MapMan bin assignment (PLAZA 5.0)

Identifier: 14.1.1
Parent bin: DNA damage response > DNA damage sensing and signalling

Genes assigned to this bin (1):
- OsR498G0100024500.01
